MapMan bin: Protein homeostasis > ubiquitin-proteasome system > ubiquitin-fold protein conjugation > Cullin-based ubiquitylation complexes
Species: Amborella trichopoda
Database: MapMan bin assignment (PLAZA 5.0)
Identifier: 19.2.2.8
Parent bin: Protein homeostasis > ubiquitin-proteasome system > ubiquitin-fold protein conjugation
Child terms with annotated genes: Protein homeostasis > ubiquitin-proteasome system > ubiquitin-fold protein conjugation > Cullin-based ubiquitylation complexes > SKP1-CUL1-FBX (SCF) E3 ubiquitin ligase complexes (38); Protein homeostasis > ubiquitin-proteasome system > ubiquitin-fold protein conjugation > Cullin-based ubiquitylation complexes > CUL3-BTB E3 ubiquitin ligase complexes (30); Protein homeostasis > ubiquitin-proteasome system > ubiquitin-fold protein conjugation > Cullin-based ubiquitylation complexes > CUL4-DDB1 E3 ubiquitin ligase complexes (10)

Protein homeostasis > ubiquitin-proteasome system > ubiquitin-fold protein conjugation > Cullin-based ubiquitylation complexes > SKP1-CUL1-FBX (SCF) E3 ubiquitin ligase complexes (38):
- ATR0019G010
- ATR0064G081
- ATR0064G118
- ATR0075G002
- ATR0193G009
- ATR0307G014
- ATR0307G065
- ATR0490G002
- ATR0561G042
- ATR0561G074
- ATR0568G167
- ATR0584G015
- ATR0584G291
- ATR0594G089
- ATR0598G082
- ATR0618G086
- ATR0626G164
- ATR0661G100
- ATR0661G424
- ATR0665G431
- ATR0680G050
- ATR0680G172
- ATR0691G100
- ATR0693G092
- ATR0693G098
- ATR0693G387
- ATR0739G052
- ATR0743G191
- ATR0763G218
- ATR0776G025
- ATR0787G224
- ATR0800G077
- ATR1089G005
- ATR1089G109
- ATR1093G033
- ATR1098G127
- ATR1131G020
- ATR1133G039

Protein homeostasis > ubiquitin-proteasome system > ubiquitin-fold protein conjugation > Cullin-based ubiquitylation complexes > CUL3-BTB E3 ubiquitin ligase complexes (30):
- ATR0019G003
- ATR0022G045
- ATR0030G027
- ATR0075G017
- ATR0075G019
- ATR0075G032
- ATR0075G035
- ATR0075G041
- ATR0075G047
- ATR0208G018
- ATR0559G013
- ATR0559G210
- ATR0559G322
- ATR0582G180
- ATR0584G195
- ATR0618G088
- ATR0626G311
- ATR0686G240
- ATR0697G008
- ATR0706G177
- ATR0739G154
- ATR0743G148
- ATR0751G123
- ATR0772G100
- ATR0824G123
- ATR1001G004
- ATR1096G117
- ATR1127G055
- ATR1127G163
- ATR1131G039

Protein homeostasis > ubiquitin-proteasome system > ubiquitin-fold protein conjugation > Cullin-based ubiquitylation complexes > CUL4-DDB1 E3 ubiquitin ligase complexes (10):
- ATR1093G042
- ATR0737G178
- ATR1098G147
- ATR1159G026
- ATR0661G157
- ATR0751G065
- ATR0620G042
- ATR1128G039
- ATR0594G240
- ATR0022G055
